# Multi-process regulation > phosphatidylinositol and inositol phosphate system > biosynthesis > phosphatidylinositol kinase activities > phosphatidylinositol 4-phosphate 5-kinase (PIP5K)

Organism: Utricularia gibba
Source: MapMan bin assignment (PLAZA 5.0)

Genes assigned to this bin (7):
- unitig_747.g21484
- unitig_51.g30980
- unitig_37.g12789
- unitig_0.g2125
- unitig_8.g4335
- unitig_46.g18829
- unitig_26.g9603

Identifier: 27.5.1.4.3
Parent bin: Multi-process regulation > phosphatidylinositol and inositol phosphate system > biosynthesis > phosphatidylinositol kinase activities
